EMBL GEMs Bartonella australis Aust NH1, a genome-scale metabolic model of Bartonella australis Aust NH1: subsystems with one or two reactions
The model file names no subsystems; reactions are grouped by the subsystem or pathway that their identifiers have in BiGG, VMH, KEGG or MetaCyc, so a group may be only a fragment of its pathway.

Aminosugars metabolism
- N-Acetyl-D-glucosamine 6-phosphate ⇌ N-Acetyl-D-glucosamine 1-phosphate in the cytosol. Phosphoacetylglucosamine mutase (EC 5.4.2.3), no gene assigned.

Nucleotides
- DAMP + DATP ⇌ 2 DADP in the cytosol. Adenylate kinase (d form), encoded by WP_015398149.1.
- CMP + CTP ⇌ 2 CDP in the cytosol. Adenylate kinase, no gene assigned.

Coenzymes and prosthetic groups
- 5-amino-1-(5-phospho-D-ribosyl)imidazole + H2O → 4-Amino-5-hydroxymethyl-2-methylpyrimidine + Glycolaldehyde + 0.5 O2 + Phosphate in the cytosol. 4 amino 5 hydroxymethyl 2 methylpyrimidine synthetase, encoded by WP_015397798.1.

Purine metabolism (De novo)
- 5-amino-1-(5-phospho-D-ribosyl)imidazole + ATP + CO2 + H2O → 5-amino-1-(5-phospho-D-ribosyl)imidazole-4-carboxylate + ADP + 2 H+ + Phosphate in the cytosol. Phosphoribosylaminoimidazole carboxylase  ATP dependent, encoded by WP_015398471.1 and WP_015398472.1.

TCA cycle
- NAD+ + Dihydrolipoamide → H+ + NADH + Lipoamide in the cytosol. Pyruvate dehydrogenase (dihydrolipoamide dehydrogenase) reversible (EC 1.8.1.4), encoded by WP_015398643.1.
- 2-Oxoglutarate + H+ + Lipoamide ⇌ CO2 + S Succinyldihydrolipoamide in the cytosol. Oxoglutarate dehydrogenase (lipoamide) (EC 1.2.4.2), encoded by WP_015398645.1.

Purine metabolism
- Allantoin [extracellular space] + H+ [extracellular space] ⇌ Allantoin [cytosol] + H+ [cytosol]. Allantoin transport in via proton symport, no gene assigned.
- ATP + Deoxyguanosine → ADP + DGMP + H+ in the cytosol. Deoxyguanosine kinase (EC 2.7.1.113, 2.7.1.145, 2.7.1.74), no gene assigned.

beta-Alanine metabolism
- Beta-Alanine + Pyruvate ⇌ L-Alanine + Malonate semialdehyde in the cytosol. B alanine pyruvate aminotransferase (EC 2.6.1.18), no gene assigned.

Starch and sucrose metabolism
- ATP + H2O + Cellobiose → ADP + D-Glucose 6-phosphate + D-Glucose + H+ in the cytosol. Beta-glucoside kinase, no gene assigned.

Cellulose Metabolism
- Phosphate + Cellobiose ⇌ D-Glucose 1-phosphate + D-Glucose in the cytosol. Cellobiose phosphorylase (EC 2.4.1.20), no gene assigned.

Riboflavin metabolism
- GTP + 3 H2O → Formate + 2 H+ + Diphosphate + 2 5 Diamino 6 hydroxy 4 5 phosphoribosylamino pyrimidine in the cytosol. GTP cyclohydrolase II, encoded by WP_015397749.1.
- H+ + H2O + 2 5 Diamino 6 hydroxy 4 5 phosphoribosylamino pyrimidine → 5-Amino-6-(5'-phosphoribosylamino)uracil + Ammonium in the cytosol. Diaminohydroxyphosphoribosylaminopyrimidine deaminase, encoded by WP_015397973.1.

Fructose and mannose metabolism
- D-Fructose 1-phosphate ⇌ Dihydroxyacetone phosphate + D-Glyceraldehyde in the cytosol. D Fructose 1 phosphate D glyceraldehyde 3 phosphate lyase (EC 4.1.2.13), no gene assigned.

Glycine, serine and threonine metabolism
- Glycine + H+ + Lipoylprotein → CO2 + S Aminomethyldihydrolipoylprotein in the cytosol. Glycine-cleavage complex (EC 1.4.4.2), encoded by WP_015398382.1.

One carbon pool by folate
- 5,6,7,8-Tetrahydrofolate + S Aminomethyldihydrolipoylprotein → 5,10-Methylenetetrahydrofolate + Ammonium + Dihydrolipolprotein in the cytosol. Glycine cleavage complex (EC 2.1.2.10), no gene assigned.

Methylglyoxal Metabolism
- H2O + (R)-S-Lactoylglutathione → Reduced glutathione + H+ + D-Lactate in the cytosol. Hydroxyacylglutathione hydrolase (EC 3.1.2.6), encoded by WP_015398261.1.
- Dihydroxyacetone phosphate → Methylglyoxal + Phosphate in the cytosol. Methylglyoxal synthase (EC 4.2.3.3), spontaneous (no gene).

Calvin cycle/Pentose phosphate pathway
- (R)-S-Lactoylglutathione ⇌ Reduced glutathione + Methylglyoxal in the cytosol. Glyoxalase I; Ni-dependent (EC 4.4.1.5), no gene assigned.

Glutathione metabolism
- Reduced glutathione + H2O → Cys-Gly + L-Glutamate in the cytosol. Glutathione hydralase (periplasmic) (EC 3.4.19, 3.4.19.13), no gene assigned.

Butanoate metabolism
- CO2 + H2O ⇌ H+ + Bicarbonate in the cytosol. HCO3 equilibration reaction (EC 4.2.1.1), encoded by WP_015398609.1 (can also be spontaneous).

Citrate cycle (TCA cycle)
- Isocitrate + NAD+ ⇌ 2-Oxoglutarate + CO2 + NADH in the cytosol. Isocitrate dehydrogenase (NAD) (EC 1.1.1.41), encoded by WP_015398371.1.

Carbohydrates and related molecules
- ATP + 2-Inosose → ADP + Dihydroxyacetone phosphate + 2 H+ + Malonate semialdehyde in the cytosol. Inositol catabolic reactions  lumped, no gene assigned.
- 2-Methylcitrate ⇌ Methylisocitrate in the cytosol. Methyl cis aconitase, no gene assigned.

Channel-type facilitator
- Potassium [cytosol] + H+ [extracellular space] → H+ [cytosol] + Potassium [extracellular space]. Potassium transport out via proton antiport, encoded by WP_015398634.1 or WP_015398635.1 or WP_015398637.1 or WP_015398638.1 or WP_015398639.1.

Wood Ljungadhl Pathway
- H+ + 5,10-Methylenetetrahydrofolate + 2 NADH + Ferredoxin (oxidized form 4:2) ⇌ 5-Methyltetrahydrofolate + 2 NAD+ + Ferredoxin (reduced form 4:2) in the cytosol. 5,10-methylenetetrahydrofolate reductase (Ferredoxin) Electron bifurcating, no gene assigned.

Nicotinate and nicotinamide metabolism
- H+ + Nicotinate + 5-Phospho-alpha-D-ribose 1-diphosphate → Nicotinate D-ribonucleotide + Diphosphate in the cytosol. NAPRTase (EC 2.4.2.11), encoded by WP_015397497.1.

Biomass and maintenance functions
- ATP + H2O → ADP + H+ + Phosphate in the cytosol. Nucleoside-triphosphatase (ATP) (EC 3.6.4.9), encoded by WP_015397473.1 or WP_015398504.1.
- ATP + H2O → ADP + H+ + Phosphate in the cytosol. ATP maintenance requirement (EC 3.6.1.15, 3.6.1.3, 3.6.1.5), spontaneous (no gene).

Folate biosynthesis
- Chorismate + Ammonium → 4-amino-4-deoxychorismate + H2O in the cytosol. PABB (EC 2.6.1.85), no gene assigned.

Respiration
- ATP + Diphosphate → ADP + Inorganic triphosphate in the cytosol. Polyphosphate kinase, encoded by WP_015398111.1.

Nucleotides and nucleic acids
- ATP + N2-Formyl-N1-(5-phospho-D-ribosyl)glycinamide + L-Glutamine + H2O → ADP + 2-(Formamido)-N1-(5-phospho-D-ribosyl)acetamidine + L-Glutamate + 2 H+ + Phosphate in the cytosol. Phosphoribosylformylglycinamidine synthase (EC 6.3.5.3), encoded by WP_015398101.1 and WP_015398102.1 and WP_015398103.1.

Histidine metabolism
- ATP + Alpha-D-Ribose 5-phosphate ⇌ AMP + H+ + 5-Phospho-alpha-D-ribose 1-diphosphate in the cytosol. Phosphoribosylpyrophosphate synthetase (EC 2.7.6.1), encoded by WP_015398267.1.

Pentose and glucuronate interconversions
- ATP + D-Ribulose → ADP + H+ + D-Ribulose 5-phosphate in the cytosol. RBK Dr (EC 2.7.1.16, 2.7.1.47), no gene assigned.

Cofactor and Prosthetic Group Metabolism
- Hydrogen peroxide + Reduced thioredoxin → 2 H2O + Oxidized thioredoxin in the cytosol. Hydrogen peroxide reductase (thioredoxin) (EC 1.11.1.16), encoded by WP_015397425.1 and WP_015398053.1.

Glycine, serine, alanine, and threonine metabolism
- L-Allo-threonine → Acetaldehyde + Glycine in the cytosol. L-allo-Threonine Aldolase (EC 4.1.2.5), encoded by WP_015397971.1.
- L-Threonine → Acetaldehyde + Glycine in the cytosol. Threonine aldolase (EC 4.1.2.5), encoded by WP_015397971.1.

ATP-driven transport
- ATP [cytosol] + H2O [cytosol] + L-Threonine [extracellular space] → ADP [cytosol] + H+ [cytosol] + Phosphate [cytosol] + L-Threonine [cytosol]. L-threonine transport via ABC system, encoded by WP_015398012.1 and WP_015398013.1 and WP_015398014.1 and WP_015398015.1 and WP_015398016.1.

Thiamine metabolism
- H2O + Thiamin → 4-Amino-5-hydroxymethyl-2-methylpyrimidine + 4-Methyl-5-(2-hydroxyethyl)-thiazole + H+ in the cytosol. Thiaminase (EC 3.5.99.2), no gene assigned.

Aromatic Compounds Degradation, Toluene Pathway
- H+ + NADH + O2 + Toluene → H2O + NAD+ + Benzyl alcohol in the cytosol. Toluene monooxygenase  pWW0 (EC 1.14.13, 1.14.13.), no gene assigned.